Organism: Malassezia globosa CBS 7966. Proteins placed by automatic annotation (unreviewed entries).

Sub-pathway: L-ornithine and urea from L-arginine
Step 1 of 1: arginase (EC 3.5.3.1). Genes: MGL_2111 (A8Q113)
  L-arginine + H2O = urea + L-ornithine [RHEA:20569]

Pathway: urea cycle (nitrogen metabolism) in Malassezia globosa CBS 7966.
